Oxidoreductases: acting on the CH-CH group of donors (EC 1.3) in the metabolic network rhea_THET8 of Thermus thermophilus (strain ATCC 27634 / DSM 579 / HB8)

- hydrogen peroxide-dependent heme synthase: heme b + 2 CO2 + 4 H2O <=> Fe-coproporphyrin III + 2 H(+) + 2 H2O2 [generic compartment 1]. Genes: hemQ. EC 1.3.98.5
- UDP-N-acetylmuramate dehydrogenase: UDP-N-acetyl-alpha-D-muramate + NADP(+) <=> NADPH + H(+) + UDP-N-acetyl-3-O-(1-carboxyvinyl)-alpha-D-glucosamine [generic compartment 1]. Genes: TTH_RS05530. EC 1.3.1.98
- dihydroorotate dehydrogenase (quinone): (S)-dihydroorotate + a quinone <=> orotate + a quinol [generic compartment 1]. Genes: TTH_RS04040. EC 1.3.5.2
- tRNA-dihydrouridine(20) synthase [NAD(P)(+)]: uridine(20) in tRNA + NADPH <=> 5,6-dihydrouridine(20) in tRNA + NADP(+) [generic compartment 1]. Genes: dusA. EC 1.3.1.91
- tRNA-dihydrouridine(20) synthase [NAD(P)(+)]: uridine(20) in tRNA + NADH <=> 5,6-dihydrouridine(20) in tRNA + NAD(+) [generic compartment 1]. Genes: dusA. EC 1.3.1.91
- tRNA-dihydrouridine(20a/20b) synthase [NAD(P)(+)]: uridine(20a) in tRNA + NADPH <=> 5,6-dihydrouridine(20a) in tRNA + NADP(+) [generic compartment 1]. Genes: dusA. EC 1.3.1.90
- tRNA-dihydrouridine(20a/20b) synthase [NAD(P)(+)]: uridine(20a) in tRNA + NADH <=> 5,6-dihydrouridine(20a) in tRNA + NAD(+) [generic compartment 1]. Genes: dusA. EC 1.3.1.90
- hydrogen peroxide-dependent heme synthase: heme b + CO2 + 2 H2O <=> harderoheme III + H(+) + H2O2 [generic compartment 1]. Genes: hemQ. EC 1.3.98.5
- hydrogen peroxide-dependent heme synthase: Fe-coproporphyrin III + H(+) + H2O2 <=> harderoheme III + CO2 + 2 H2O [generic compartment 1]. Genes: hemQ. EC 1.3.98.5
